2-deoxy-D-ribose 1-phosphate degradation in Alkalibacterium kapii

Class: Carbohydrate degradation. Proteins placed by automatic annotation (unreviewed entries).

Sub-pathway: D-glyceraldehyde 3-phosphate and acetaldehyde from 2-deoxy-alpha-D-ribose 1-phosphate
Step 2 of 2: deoxyribose-phosphate aldolase (EC 4.1.2.4). Genes: deoC (AKA01nite_05010, A0A511ARP4)
  2-deoxy-D-ribose 5-phosphate = D-glyceraldehyde 3-phosphate + acetaldehyde [RHEA:12821]
